Pathway: Pyruvate metabolism - Mesoterricola silvestris
KEGG pathway msil00620
Organism: Mesoterricola silvestris (Prokaryotes > Bacteria > Acidobacteriota > Mesoterricola)
Genes are placed on KEGG's reference pathway by orthology. The organism may not use every step.
Only part of this genome's gene assignments is listed here.
Class: Metabolism > Carbohydrate metabolism

[Pyruvate oxidation, pyruvate => acetyl-CoA (module M00307, complete in this genome)]
(1) Pyruvate + Thiamin diphosphate => 2-(alpha-Hydroxyethyl)thiamine diphosphate. Reaction R00014.
(2) 2-(alpha-Hydroxyethyl)thiamine diphosphate + Enzyme N6-(lipoyl)lysine => [Dihydrolipoyllysine-residue acetyltransferase] S-acetyldihydrolipoyllysine + Thiamin diphosphate. Reaction R03270.
(3) [Dihydrolipoyllysine-residue acetyltransferase] S-acetyldihydrolipoyllysine <=> Acetyl-CoA + Enzyme N6-(dihydrolipoyl)lysine. Reaction R02569.
Alternative to steps 1-3: Pyruvate => Acetyl-CoA. Pyruvate + CoA + NAD+ <=> Acetyl-CoA + CO2 + NADH + H+ (R00209, EC 1.2.1.104). Catalysed by dihydrolipoyl dehydrogenase: METEAL_39320. Alternatively: 2 Reduced ferredoxin + Acetyl-CoA + CO2 + 2 H+ <=> 2 Oxidized ferredoxin + Pyruvate + CoA (R01196, EC 1.2.7.1, 1.2.7.11). Catalysed by 2-oxoglutarate/2-oxoacid ferredoxin oxidoreductase subunit alpha: METEAL_25950, METEAL_31500, METEAL_38170; 2-oxoglutarate/2-oxoacid ferredoxin oxidoreductase subunit beta: METEAL_25960, METEAL_38180; pyruvate-ferredoxin/flavodoxin oxidoreductase: nifJ (METEAL_29990). Alternatively: Pyruvate + CoA + Oxidized flavodoxin <=> Acetyl-CoA + CO2 + Reduced flavodoxin (R10866, EC 1.2.8.1). Catalysed by pyruvate-ferredoxin/flavodoxin oxidoreductase: nifJ.
(4) Enzyme N6-(dihydrolipoyl)lysine <=> Enzyme N6-(lipoyl)lysine. Enzyme N6-(dihydrolipoyl)lysine + NAD+ <=> Enzyme N6-(lipoyl)lysine + NADH + H+ (R07618, EC 1.8.1.4). Catalysed by dihydrolipoyl dehydrogenase: METEAL_39320.

[Phosphate acetyltransferase-acetate kinase pathway, acetyl-CoA => acetate (module M00579, complete in this genome)]
(1) Acetyl-CoA <=> Acetyl phosphate. Acetyl-CoA + Orthophosphate <=> CoA + Acetyl phosphate (R00230, EC 2.3.1.8). Catalysed by phosphate acetyltransferase: pta (METEAL_06000).
(2) Acetyl phosphate <=> Acetate. ATP + Acetate <=> ADP + Acetyl phosphate (R00315, EC 2.7.2.1). Catalysed by acetate kinase: ackA_1 (METEAL_09200), ackA_2 (METEAL_10910).

[Further reactions]
Pyruvate <=> Phosphoenolpyruvate. ATP + Pyruvate + Orthophosphate <=> AMP + Phosphoenolpyruvate + Diphosphate (R00206, EC 2.7.9.1). Catalysed by pyruvate, orthophosphate dikinase: ppdK (METEAL_26780).
Phosphoenolpyruvate => Pyruvate. ATP + Pyruvate <=> ADP + Phosphoenolpyruvate (R00200, EC 2.7.1.40). Catalysed by pyruvate kinase: METEAL_16850.
Acetyl phosphate => Acetate. Acetyl phosphate + H2O <=> Acetate + Orthophosphate (R00317, EC 3.6.1.7). Catalysed by acylphosphatase: METEAL_33820.
Acetate <=> Acetyl adenylate. ATP + Acetate <=> Diphosphate + Acetyl adenylate (R00316, EC 6.2.1.1). Catalysed by acetyl-CoA synthetase: acsA2 (METEAL_36420), METEAL_36490.
Acetyl adenylate <=> Acetyl-CoA. Acetyl adenylate + CoA <=> AMP + Acetyl-CoA (R00236, EC 6.2.1.1). Catalysed by acetyl-CoA synthetase: acsA2, METEAL_36490.
Acetyl-CoA => Acetoacetyl-CoA. 2 Acetyl-CoA <=> CoA + Acetoacetyl-CoA (R00238, EC 2.3.1.9). Catalysed by acetyl-CoA C-acetyltransferase: METEAL_04090, METEAL_05070, METEAL_32090.
Acetyl-CoA => (S)-Malate. (S)-Malate + CoA <=> Acetyl-CoA + H2O + Glyoxylate (R00472, EC 2.3.3.9). Catalysed by malate synthase: METEAL_10980, aceB (METEAL_24620).
(S)-Malate <=> Pyruvate. (S)-Malate + NAD+ <=> Pyruvate + CO2 + NADH + H+ (R00214, EC 1.1.1.38). Catalysed by malate dehydrogenase (oxaloacetate-decarboxylating): maeA (METEAL_36560).
Pyruvate => Oxaloacetate. ATP + Pyruvate + HCO3- <=> ADP + Orthophosphate + Oxaloacetate (R00344, EC 6.4.1.1). Catalysed by pyruvate carboxylase subunit B: METEAL_12390.
Acetyl-CoA => Malonyl-CoA. ATP + Acetyl-CoA + HCO3- <=> ADP + Orthophosphate + Malonyl-CoA (R00742, EC 6.4.1.2). Catalysed by acetyl-CoA carboxylase, biotin carboxylase subunit: METEAL_04130, accC (METEAL_08020), METEAL_16100; acetyl-CoA carboxylase carboxyl transferase subunit alpha: accA (METEAL_22280); acetyl-CoA carboxylase carboxyl transferase subunit beta: accD (METEAL_41620); acetyl-CoA carboxylase biotin carboxyl carrier protein: METEAL_08030; acetyl-CoA/propionyl-CoA/long-chain acyl-CoA carboxylase, biotin carboxylase, biotin carboxyl carrier protein: METEAL_11920.
Acetyl-CoA <=> Acetate. Acetyl-CoA + Propanoate <=> Acetate + Propanoyl-CoA (R00928, EC 2.8.3.1). Catalysed by propionate CoA-transferase: METEAL_24450.
Acetyl-CoA => alpha-Isopropylmalate. alpha-Isopropylmalate + CoA <=> Acetyl-CoA + 3-Methyl-2-oxobutanoic acid + H2O (R01213, EC 2.3.3.13). Catalysed by 2-isopropylmalate synthase: leuA (METEAL_36700).
Phosphoenolpyruvate => Pyruvate. Nucleoside triphosphate + Pyruvate <=> NDP + Phosphoenolpyruvate (R02320, EC 2.7.1.40). Catalysed by pyruvate kinase: METEAL_16850.
Oxaloacetate <=> Phosphoenolpyruvate. GTP + Oxaloacetate <=> GDP + Phosphoenolpyruvate + CO2 (R00431, EC 4.1.1.32). Catalysed by phosphoenolpyruvate carboxykinase (GTP): pckG (METEAL_05460).
Oxaloacetate <=> Phosphoenolpyruvate. ITP + Oxaloacetate <=> IDP + Phosphoenolpyruvate + CO2 (R00726, EC 4.1.1.32). Catalysed by phosphoenolpyruvate carboxykinase (GTP): pckG.
(S)-Malate <=> Fumarate. (S)-Malate <=> Fumarate + H2O (R01082, EC 4.2.1.2). Catalysed by fumarate hydratase subunit alpha: METEAL_25300; fumarate hydratase subunit beta: METEAL_25290.
Fumarate => Succinate. Succinate + 2 Ferricytochrome c <=> Fumarate + 2 Ferrocytochrome c (R13137, EC 1.3.2.4). Catalysed by fumarate reductase (cytochrome): METEAL_10940.
(S)-Malate <=> Oxaloacetate. (S)-Malate + FAD <=> Oxaloacetate + FADH2 (R01257, EC 1.1.5.4). Catalysed by malate dehydrogenase (quinone): mqo (METEAL_04210).
(S)-Lactate <=> Pyruvate. (S)-Lactate + NAD+ <=> Pyruvate + NADH + H+ (R00703, EC 1.1.1.27). Catalysed by L-lactate dehydrogenase: ldh1 (METEAL_24310).
Ethanol <=> Acetaldehyde. Ethanol + NADP+ <=> Acetaldehyde + NADPH + H+ (R00746, EC 1.1.1.2). Catalysed by alcohol dehydrogenase (NADP+): METEAL_38340.
Acetaldehyde <=> Acetyl-CoA. Acetaldehyde + CoA + NAD+ <=> Acetyl-CoA + NADH + H+ (R00228, EC 1.2.1.10). Catalysed by acetaldehyde dehydrogenase / alcohol dehydrogenase: METEAL_13290.
Ethanol <=> Acetaldehyde. Ethanol + NAD+ <=> Acetaldehyde + NADH + H+ (R00754, EC 1.1.1.1). Catalysed by acetaldehyde dehydrogenase / alcohol dehydrogenase: METEAL_13290.
(R)-S-Lactoylglutathione => (R)-Lactate. (R)-S-Lactoylglutathione + H2O <=> Glutathione + (R)-Lactate (R01736, EC 3.1.2.6). Catalysed by hydroxyacylglutathione hydrolase: METEAL_26600.

[Modules complete in this genome]
Phosphate acetyltransferase-acetate kinase pathway, acetyl-CoA => acetate (M00579)
Pyruvate oxidation, pyruvate => acetyl-CoA (M00307)
